Organism: Rattus norvegicus

Inferred computationally, by protein orthology, from the curated human pathway; names of forms and residue numbers follow that pathway's proteins.

Steps:

1. Ligand binds to TLR10
Equation: Ligand recognized by TLR10 [extracellular region] + 2 TLR10 [plasma membrane] => TLR10 homodimer bound to ligand [plasma membrane]
Where:
  TLR10 homodimer bound to ligand = complex of Ligand recognized by TLR10, TLR10 homodimer
  TLR10 homodimer = complex of 2 TLR10
References, PMID: 11777946, 15728506, 12689944

Members (sub-pathways included) (86): A0A8I6AT35, Ager, Alpk1, App, Atf1, Atf2, B1WBX1, B2RYE1, Btrc, Casp8, Chuk, Creb1, Cul1, Dusp3, Dusp4, Dusp6, Dusp7, Ecsit, Fbxw11, Fos, Hmgb1-ps33, Hmgb1-ps34, Hmgb1l2, Ikbkb, Ikbkg, Irak1, Irak2, Jun, Lrrc14, Map2k3, Map2k6, Map2k7, Map3k1, Map3k7, Map3k8, Mapk1, Mapk10, Mapk11, Mapk14, Mapk3, Mapk7, Mapk8, Mapk9, Mapkapk2, Mapkapk3, N4bp1, Nfkb1, Nfkbia, Nfkbib, Nkiras1, Nkiras2, Nlrc5, Nlrx1, Nod1, Nod2, Peli2, Ppp2ca, Ppp2cb, Ppp2r1a, Ppp2r1b, Ppp2r5d, Q5U2Z4, Rela, Ripk2, Rps27a, Rps6ka1, Rps6ka2, Rps6ka3, Rps6ka5, S100b, Skp1, Tab1, Tab2, Tab3, Tifa, Tlr10, Tnip2, Traf2, Traf6, Uba52, Ubb, Ubc, Ube2n, Usp14, Usp18, Vrk3

Name of the pathway: Toll Like Receptor 10 (TLR10) Cascade
Reactome R-RNO-168142; GO: toll-like receptor 10 signaling pathway (GO:0034166)

Part of: Toll-like Receptor Cascades
Sub-pathways:
- MyD88 cascade initiated on plasma membrane

References, PMID: 15728506, 18332149